Pathway: Selenocompound metabolism - Microbacterium elymi
KEGG pathway mely00450
Organism: Microbacterium elymi (Prokaryotes > Bacteria > Actinomycetota > Microbacterium)
The steps and any description are KEGG's general ones. This genome's genes are matched to them by orthology.
Only part of this genome's gene assignments is listed here.
Class: Metabolism > Metabolism of other amino acids

Reactions
- L-Selenocysteine => L-Alanine + Hydrogen selenide. L-Selenocysteine + Reduced acceptor <=> Hydrogen selenide + L-Alanine + Acceptor (R03599, EC 4.4.1.16). Catalysed by cysteine desulfurase / selenocysteine lyase: L2X98_27665.
- L-Selenocystathionine => Selenohomocysteine. L-Selenocystathionine + H2O <=> Selenohomocysteine + Ammonia + Pyruvate (R04941, EC 4.4.1.13). Catalysed by cysteine-S-conjugate beta-lyase: L2X98_34055.
- Selenohomocysteine => L-Selenomethionine. Selenohomocysteine + 5-Methyltetrahydropteroyltri-L-glutamate <=> L-Selenomethionine + Tetrahydropteroyltri-L-glutamate (R09365, EC 2.1.1.14). Catalysed by 5-methyltetrahydropteroyltriglutamate--homocysteine methyltransferase: L2X98_24390.
- L-Selenomethionine => Selenomethionyl-tRNA(Met). ATP + L-Selenomethionine + tRNA(Met) <=> AMP + Diphosphate + Selenomethionyl-tRNA(Met) (R04773, EC 6.1.1.10). Catalysed by methionyl-tRNA synthetase: metG (L2X98_17505).
- Selenite => Hydrogen selenide. Hydrogen selenide + 3 NADP+ + 3 H2O <=> Selenite + 3 NADPH + 5 H+ (R03596, EC 1.8.1.9). Catalysed by thioredoxin reductase (NADPH): L2X98_19065.
- Methylselenic acid => Methaneselenol. 2 NADPH + 2 H+ + Methylselenic acid <=> 2 NADP+ + 2 H2O + Methaneselenol (R09372, EC 1.8.1.9). Catalysed by thioredoxin reductase (NADPH): L2X98_19065.
